L-isoleucine biosynthesis in Pseudomonas reidholzensis

Class: Amino-acid biosynthesis. Proteins placed by automatic annotation (unreviewed entries).

Sub-pathway: 2-oxobutanoate from L-threonine
Step 1 of 1: threonine ammonia-lyase (EC 4.3.1.19). Genes: ilvA (CCOS865_04634, A0A383RZ59), ilvA (CCOS865_05240, A0A383S2L0)
  L-threonine = 2-oxobutanoate + NH4(+) [RHEA:22108]

Sub-pathway: L-isoleucine from 2-oxobutanoate
Step 1 of 4: acetolactate synthase (EC 2.2.1.6). Genes: ilvI (CCOS865_00608, A0A383RMZ5), ilvH (CCOS865_00607, A0A383RPI9)
  2 pyruvate + H(+) = (2S)-2-acetolactate + CO2 [RHEA:25249]
Step 2 of 4: ketol-acid reductoisomerase (NADP(+)) (EC 1.1.1.86); ketol-acid reductoisomerase [NAD(P)(+)] (EC 1.1.1.383). Genes: ilvC (CCOS865_00606, A0A383RMT6)
  (2R)-2,3-dihydroxy-3-methylbutanoate + NADP(+) = (2S)-2-acetolactate + NADPH + H(+) [RHEA:22068]
  (2R,3R)-2,3-dihydroxy-3-methylpentanoate + NADP(+) = (S)-2-ethyl-2-hydroxy-3-oxobutanoate + NADPH + H(+) [RHEA:13493]
Step 3 of 4: dihydroxy-acid dehydratase (EC 4.2.1.9). Genes: ilvD (CCOS865_05254, A0A383S0T1)
  (2R)-2,3-dihydroxy-3-methylbutanoate = 3-methyl-2-oxobutanoate + H2O [RHEA:24809]
  (2R,3R)-2,3-dihydroxy-3-methylpentanoate = (S)-3-methyl-2-oxopentanoate + H2O [RHEA:27694]
Step 4 of 4: branched-chain-amino-acid transaminase (EC 2.6.1.42). Genes: ilvE (CCOS865_02765, A0A383RVS8)
  L-leucine + 2-oxoglutarate = 4-methyl-2-oxopentanoate + L-glutamate [RHEA:18321]
  L-valine + 2-oxoglutarate = 3-methyl-2-oxobutanoate + L-glutamate [RHEA:24813]
  L-isoleucine + 2-oxoglutarate = (S)-3-methyl-2-oxopentanoate + L-glutamate [RHEA:24801]
Step 4 of 4: branched-chain-amino-acid transaminase (EC 2.6.1.42). Genes: ilvE (CCOS865_01129, A0A383RP87)
  L-isoleucine + 2-oxoglutarate = (S)-3-methyl-2-oxopentanoate + L-glutamate [RHEA:24801]
  L-leucine + 2-oxoglutarate = 4-methyl-2-oxopentanoate + L-glutamate [RHEA:18321]
  L-valine + 2-oxoglutarate = 3-methyl-2-oxobutanoate + L-glutamate [RHEA:24813]
